A KEGG organism pathway
Organism: Idiomarina sp. X4 (Prokaryotes > Bacteria > other Gammaproteobacteria > Idiomarina)
The steps and any description are KEGG's general ones. This genome's genes are matched to them by orthology.

Reactions
  L-Selenocysteine => L-Alanine + Hydrogen selenide. L-Selenocysteine + Reduced acceptor <=> Hydrogen selenide + L-Alanine + Acceptor (R03599, EC 4.4.1.16). Catalysed by cysteine desulfurase / selenocysteine lyase: CWC33_05000.
  Se-Methyl-L-selenocysteine => Methaneselenol. Se-Methyl-L-selenocysteine + H2O <=> Pyruvate + Ammonia + Methaneselenol (R09366, EC 4.4.1.1). Catalysed by cystathionine gamma-lyase: CWC33_04530.
  L-Selenocysteine => L-Selenocystathionine. O-Phosphorylhomoserine + L-Selenocysteine <=> L-Selenocystathionine + Orthophosphate (R04944, EC 2.5.1.48). Catalysed by cystathionine gamma-synthase: CWC33_02730.
  L-Selenomethionine => Methaneselenol. L-Selenomethionine + H2O <=> Methaneselenol + Ammonia + 2-Oxobutanoate (R04770, EC 4.4.1.1, 4.4.1.11). Catalysed by cystathionine gamma-lyase: CWC33_04530; methionine-gamma-lyase: megL (CWC33_12550).
  L-Selenomethionine => Selenomethionyl-tRNA(Met). ATP + L-Selenomethionine + tRNA(Met) <=> AMP + Diphosphate + Selenomethionyl-tRNA(Met) (R04773, EC 6.1.1.10). Catalysed by methionyl-tRNA synthetase: metG (CWC33_12475).
  L-Selenocysteine => L-Selenocystathionine. O-Succinyl-L-homoserine + L-Selenocysteine <=> L-Selenocystathionine + Succinate (R04946, EC 2.5.1.48). Catalysed by cystathionine gamma-synthase: CWC33_02730.
  Selenite => Hydrogen selenide. Hydrogen selenide + 3 NADP+ + 3 H2O <=> Selenite + 3 NADPH + 5 H+ (R03596, EC 1.8.1.9). Catalysed by thioredoxin reductase (NADPH): trxB (CWC33_12220).
  Methylselenic acid => Methaneselenol. 2 NADPH + 2 H+ + Methylselenic acid <=> 2 NADP+ + 2 H2O + Methaneselenol (R09372, EC 1.8.1.9). Catalysed by thioredoxin reductase (NADPH): trxB.

Name of this pathway: Selenocompound metabolism - Idiomarina sp. X4
KEGG pathway idi00450
Class: Metabolism > Metabolism of other amino acids
